Organism: Manihot esculenta
Source: MapMan bin assignment (MapMan store resource 540)

Genes assigned to this bin (3):
- LOC110613033 (signal peptidase complex catalytic subunit SEC11A)
- LOC110616895 (signal peptidase complex catalytic subunit SEC11A)
- LOC110625957 (signal peptidase complex catalytic subunit SEC11A)

MapMan bin: Protein modification > targeting peptide maturation > endomembrane system > SPC endoplasmic signal peptidase complex > catalytic component SEC11
Identifier: 18.11.1.1.1
Parent bin: Protein modification > targeting peptide maturation > endomembrane system > SPC endoplasmic signal peptidase complex
